L-valine biosynthesis in Elizabethkingia bruuniana

Class: Amino-acid biosynthesis. Proteins placed by automatic annotation (unreviewed entries).

Sub-pathway: L-valine from pyruvate
Step 1 of 4: acetolactate synthase (EC 2.2.1.6). Genes: ilvB (I6H88_16945, A0A7T7UXM1), ilvN (I6H88_16950, A0A7T7UXT4), ilvB (I6H88_10630, A0A7T7V330), ilvN (I6H88_10635, A0A7T7V3E8), ilvB (I6H88_21600, A0A7T7ZY18), ilvN (I6H88_21595, A0A7T7ZY32)
  2 pyruvate + H(+) = (2S)-2-acetolactate + CO2 [RHEA:25249]
Step 3 of 4: dihydroxy-acid dehydratase (EC 4.2.1.9). Genes: ilvD (I6H88_16940, A0A7T7UXM9), ilvD (I6H88_21605, A0A7T7UZL5), ilvD (I6H88_10625, A0A7T7V3B4)
  (2R)-2,3-dihydroxy-3-methylbutanoate = 3-methyl-2-oxobutanoate + H2O [RHEA:24809]
  (2R,3R)-2,3-dihydroxy-3-methylpentanoate = (S)-3-methyl-2-oxopentanoate + H2O [RHEA:27694]
Step 4 of 4: branched-chain-amino-acid transaminase (EC 2.6.1.42). Genes: ilvE (I6H88_21610, A0A7T7UZB6), I6H88_18795 (A0A7T7ZXU7)
  L-isoleucine + 2-oxoglutarate = (S)-3-methyl-2-oxopentanoate + L-glutamate [RHEA:24801]
  L-valine + 2-oxoglutarate = 3-methyl-2-oxobutanoate + L-glutamate [RHEA:24813]
  L-leucine + 2-oxoglutarate = 4-methyl-2-oxopentanoate + L-glutamate [RHEA:18321]
Step 4 of 4: branched-chain-amino-acid transaminase (EC 2.6.1.42). Genes: ilvE (I6H88_16935, A0A7T7UXP1)
  L-valine + 2-oxoglutarate = 3-methyl-2-oxobutanoate + L-glutamate [RHEA:24813]
  L-isoleucine + 2-oxoglutarate = (S)-3-methyl-2-oxopentanoate + L-glutamate [RHEA:24801]
  L-leucine + 2-oxoglutarate = 4-methyl-2-oxopentanoate + L-glutamate [RHEA:18321]

Not placed at a step:
Other members. Genes: ilvC (I6H88_16955, A0A7T7UXN6), ilvC (I6H88_10640, A0A7T7V341), ilvC (I6H88_21590, A0A7T7ZXP0)
